# Cell cycle organisation > cell cycle control > regulation > regulatory kinase (WEE1)

Organism: Aegilops tauschii
Source: MapMan bin assignment (PLAZA 5.0)

Genes assigned to this bin (1):
- AET6Gv20258000

Identifier: 13.1.2.4
Parent bin: Cell cycle organisation > cell cycle control > regulation
